Organism: Cucumis sativus L.
Source: MapMan bin assignment (PLAZA 5.0)

Genes assigned to this bin (2):
- CsaV3_3G020520
- CsaV3_7G021480

MapMan bin: Nucleotide metabolism > pyrimidines > salvage pathway > uridine/cytidine kinase (UCK)
Identifier: 6.2.2.1
Parent bin: Nucleotide metabolism > pyrimidines > salvage pathway
